Pathway: Valine, leucine and isoleucine degradation - Neogale vison (American mink)
KEGG pathway nvs00280
Organism: Neogale vison (American mink) (Eukaryotes > Animals > Mammals > Carnivora)
The steps and any description are KEGG's general ones. This genome's genes are matched to them by orthology.
Class: Metabolism > Amino acid metabolism

Leucine degradation, leucine => acetoacetate + acetyl-CoA (module M00036, complete in this genome):
1. L-Leucine <=> 4-Methyl-2-oxopentanoate. L-Leucine + 2-Oxoglutarate <=> 4-Methyl-2-oxopentanoate + L-Glutamate (R01090, EC 2.6.1.42). Catalysed by branched-chain amino acid aminotransferase: BCAT1 (122892639), BCAT2 (122911850).
2. 4-Methyl-2-oxopentanoate + Enzyme N6-(lipoyl)lysine => [Dihydrolipoyllysine-residue (2-methylpropanoyl)transferase] S-(3-methylbutanoyl)dihydrolipoyllysine. 4-Methyl-2-oxopentanoate + Thiamin diphosphate <=> 3-Methyl-1-hydroxybutyl-ThPP + CO2 (R07601, EC 1.2.4.4). Catalysed by 2-oxoisovalerate dehydrogenase E1 component subunit alpha: BCKDHA (122912066); 2-oxoisovalerate dehydrogenase E1 component subunit beta: BCKDHB (122905127). Then: 3-Methyl-1-hydroxybutyl-ThPP + Enzyme N6-(lipoyl)lysine <=> [Dihydrolipoyllysine-residue (2-methylpropanoyl)transferase] S-(3-methylbutanoyl)dihydrolipoyllysine + Thiamin diphosphate (R07602, EC 1.2.4.4). Catalysed by 2-oxoisovalerate dehydrogenase E1 component subunit alpha: BCKDHA; 2-oxoisovalerate dehydrogenase E1 component subunit beta: BCKDHB.
3. [Dihydrolipoyllysine-residue (2-methylpropanoyl)transferase] S-(3-methylbutanoyl)dihydrolipoyllysine => 3-Methylbutanoyl-CoA + Enzyme N6-(dihydrolipoyl)lysine. 3-Methylbutanoyl-CoA + Enzyme N6-(dihydrolipoyl)lysine <=> CoA + [Dihydrolipoyllysine-residue (2-methylpropanoyl)transferase] S-(3-methylbutanoyl)dihydrolipoyllysine (R04097, EC 2.3.1.168). Catalysed by 2-oxoisovalerate dehydrogenase E2 component (dihydrolipoyl transacylase): DBT (122900241).
4. Enzyme N6-(dihydrolipoyl)lysine => Enzyme N6-(lipoyl)lysine. Enzyme N6-(dihydrolipoyl)lysine + NAD+ <=> Enzyme N6-(lipoyl)lysine + NADH + H+ (R07618, EC 1.8.1.4). Catalysed by dihydrolipoyl dehydrogenase: DLD (122904696).
5. From the product of step 3: 3-Methylbutanoyl-CoA => 3-Methylcrotonyl-CoA. 3-Methylbutanoyl-CoA + FAD <=> 3-Methylcrotonyl-CoA + FADH2 (R04095, EC 1.3.8.4, 1.3.8.7). Catalysed by acyl-CoA dehydrogenase: ACADM (122900100); isovaleryl-CoA dehydrogenase: IVD (122893370).
6. 3-Methylcrotonyl-CoA => 3-Methylglutaconyl-CoA. ATP + 3-Methylcrotonyl-CoA + HCO3- <=> ADP + Orthophosphate + 3-Methylglutaconyl-CoA (R04138, EC 6.4.1.4). Catalysed by 3-methylcrotonyl-CoA carboxylase alpha subunit: MCCC1 (122908733); 3-methylcrotonyl-CoA carboxylase beta subunit: MCCC2 (122918731).
7. 3-Methylglutaconyl-CoA <=> (S)-3-Hydroxy-3-methylglutaryl-CoA. (S)-3-Hydroxy-3-methylglutaryl-CoA <=> 3-Methylglutaconyl-CoA + H2O (R02085, EC 4.2.1.18). Catalysed by methylglutaconyl-CoA hydratase: AUH (122917805).
8. (S)-3-Hydroxy-3-methylglutaryl-CoA => Acetoacetate. (S)-3-Hydroxy-3-methylglutaryl-CoA <=> Acetyl-CoA + Acetoacetate (R01360, EC 4.1.3.4). Catalysed by hydroxymethylglutaryl-CoA lyase: HMGCL (122899568), HMGCLL1 (122909235).

Propanoyl-CoA metabolism, propanoyl-CoA => succinyl-CoA (module M00741, complete in this genome):
1. Propanoyl-CoA => (S)-Methylmalonyl-CoA. ATP + Propanoyl-CoA + HCO3- <=> ADP + Orthophosphate + (S)-Methylmalonyl-CoA (R01859, EC 6.4.1.3). Catalysed by propionyl-CoA carboxylase alpha subunit: PCCA (122907218); propionyl-CoA carboxylase beta subunit: PCCB (122908919).
2. (S)-Methylmalonyl-CoA <=> (R)-Methylmalonyl-CoA. (R)-Methylmalonyl-CoA <=> (S)-Methylmalonyl-CoA (R02765, EC 5.1.99.1). Catalysed by methylmalonyl-CoA/ethylmalonyl-CoA epimerase: MCEE (122894676).
3. (R)-Methylmalonyl-CoA <=> Succinyl-CoA (R00833, EC 5.4.99.2). Catalysed by methylmalonyl-CoA mutase: MMUT (122909001).

Further reactions:
- 3-Methyl-2-oxobutanoic acid + Thiamin diphosphate => 2-Methyl-1-hydroxypropyl-ThPP. 3-Methyl-2-oxobutanoic acid + Thiamin diphosphate <=> 2-Methyl-1-hydroxypropyl-ThPP + CO2 (R07599, EC 1.2.4.4). Catalysed by 2-oxoisovalerate dehydrogenase E1 component subunit alpha: BCKDHA; 2-oxoisovalerate dehydrogenase E1 component subunit beta: BCKDHB.
- 2-Methyl-1-hydroxypropyl-ThPP + Enzyme N6-(lipoyl)lysine <=> [Dihydrolipoyllysine-residue (2-methylpropanoyl)transferase] S-(2-methylpropanoyl)dihydrolipoyllysine + Thiamin diphosphate (R07600, EC 1.2.4.4). Catalysed by 2-oxoisovalerate dehydrogenase E1 component subunit alpha: BCKDHA; 2-oxoisovalerate dehydrogenase E1 component subunit beta: BCKDHB.
- (S)-3-Methyl-2-oxopentanoic acid + Thiamin diphosphate => 2-Methyl-1-hydroxybutyl-ThPP. (S)-3-Methyl-2-oxopentanoic acid + Thiamin diphosphate <=> 2-Methyl-1-hydroxybutyl-ThPP + CO2 (R07603, EC 1.2.4.4). Catalysed by 2-oxoisovalerate dehydrogenase E1 component subunit alpha: BCKDHA; 2-oxoisovalerate dehydrogenase E1 component subunit beta: BCKDHB.
- Enzyme N6-(lipoyl)lysine + 2-Methyl-1-hydroxybutyl-ThPP => [Dihydrolipoyllysine-residue (2-methylpropanoyl)transferase] S-(2-methylbutanoyl)dihydrolipoyllysine + Thiamin diphosphate. 2-Methyl-1-hydroxybutyl-ThPP + Enzyme N6-(lipoyl)lysine <=> [Dihydrolipoyllysine-residue (2-methylpropanoyl)transferase] S-(2-methylbutanoyl)dihydrolipoyllysine + Thiamin diphosphate (R07604, EC 1.2.4.4). Catalysed by 2-oxoisovalerate dehydrogenase E1 component subunit alpha: BCKDHA; 2-oxoisovalerate dehydrogenase E1 component subunit beta: BCKDHB.
- [Dihydrolipoyllysine-residue (2-methylpropanoyl)transferase] S-(2-methylbutanoyl)dihydrolipoyllysine => (S)-2-Methylbutanoyl-CoA + Enzyme N6-(dihydrolipoyl)lysine. (S)-2-Methylbutanoyl-CoA + Enzyme N6-(dihydrolipoyl)lysine <=> CoA + [Dihydrolipoyllysine-residue (2-methylpropanoyl)transferase] S-(2-methylbutanoyl)dihydrolipoyllysine (R03174, EC 2.3.1.168). Catalysed by 2-oxoisovalerate dehydrogenase E2 component (dihydrolipoyl transacylase): DBT.
- (S)-2-Methylbutanoyl-CoA => 2-Methylbut-2-enoyl-CoA. (S)-2-Methylbutanoyl-CoA + Acceptor <=> 2-Methylbut-2-enoyl-CoA + Reduced acceptor (R03172, EC 1.3.8.1, 1.3.8.5, 1.3.8.7). Catalysed by butyryl-CoA dehydrogenase: ACADS (122903346); acyl-CoA dehydrogenase: ACADM; short-chain 2-methylacyl-CoA dehydrogenase: ACADSB (122901190).
- 2-Methylbut-2-enoyl-CoA => (2S,3S)-3-Hydroxy-2-methylbutanoyl-CoA. (2S,3S)-3-Hydroxy-2-methylbutanoyl-CoA <=> 2-Methylbut-2-enoyl-CoA + H2O (R04204, EC 4.2.1.17). Catalysed by enoyl-CoA hydratase: ECHS1 (122901243); enoyl-CoA hydratase / 3-hydroxyacyl-CoA dehydrogenase / 3,2-trans-enoyl-CoA isomerase: EHHADH (122908770); enoyl-CoA hydratase / long-chain 3-hydroxyacyl-CoA dehydrogenase: HADHA (122915249).
- (2S,3S)-3-Hydroxy-2-methylbutanoyl-CoA <=> 2-Methylacetoacetyl-CoA. (2S,3S)-3-Hydroxy-2-methylbutanoyl-CoA + NAD+ <=> 2-Methylacetoacetyl-CoA + NADH + H+ (R04203, EC 1.1.1.178, 1.1.1.35). Catalysed by 3-hydroxyacyl-CoA dehydrogenase: HADH (122889283); enoyl-CoA hydratase / 3-hydroxyacyl-CoA dehydrogenase / 3,2-trans-enoyl-CoA isomerase: EHHADH; 3-hydroxyacyl-CoA dehydrogenase / 3-hydroxy-2-methylbutyryl-CoA dehydrogenase: 122894392, HSD17B10 (122896272), 122916941.
- 2-Methylacetoacetyl-CoA => Propanoyl-CoA + Acetyl-CoA. Propanoyl-CoA + Acetyl-CoA <=> CoA + 2-Methylacetoacetyl-CoA (R00927, EC 2.3.1.16). Catalysed by acetyl-CoA acyltransferase 2: ACAA2 (122902889); acetyl-CoA acyltransferase: HADHB (122915246); acetyl-CoA acyltransferase 1: ACAA1 (122909080).
- Acetyl-CoA <=> Acetoacetyl-CoA. 2 Acetyl-CoA <=> CoA + Acetoacetyl-CoA (R00238, EC 2.3.1.16, 2.3.1.9). Catalysed by acetyl-CoA C-acetyltransferase: ACAT2 (122902821), ACAT1 (122912229); acetyl-CoA acyltransferase 2: ACAA2; acetyl-CoA acyltransferase: HADHB; acetyl-CoA acyltransferase 1: ACAA1.
- Acetyl-CoA + Acetoacetyl-CoA => (S)-3-Hydroxy-3-methylglutaryl-CoA. (S)-3-Hydroxy-3-methylglutaryl-CoA + CoA <=> Acetyl-CoA + H2O + Acetoacetyl-CoA (R01978, EC 2.3.3.10). Catalysed by hydroxymethylglutaryl-CoA synthase: HMGCS1 (122894496), HMGCS2 (122900395).
- [Dihydrolipoyllysine-residue (2-methylpropanoyl)transferase] S-(2-methylpropanoyl)dihydrolipoyllysine => 2-Methylpropanoyl-CoA + Enzyme N6-(dihydrolipoyl)lysine. 2-Methylpropanoyl-CoA + Enzyme N6-(dihydrolipoyl)lysine <=> CoA + [Dihydrolipoyllysine-residue (2-methylpropanoyl)transferase] S-(2-methylpropanoyl)dihydrolipoyllysine (R02662, EC 2.3.1.168). Catalysed by 2-oxoisovalerate dehydrogenase E2 component (dihydrolipoyl transacylase): DBT.
- 2-Methylpropanoyl-CoA => 2-Methylprop-2-enoyl-CoA. 2-Methylpropanoyl-CoA + Acceptor <=> 2-Methylprop-2-enoyl-CoA + Reduced acceptor (R02661, EC 1.3.8.1, 1.3.8.5, 1.3.8.7, 1.3.99.-). Catalysed by butyryl-CoA dehydrogenase: ACADS; acyl-CoA dehydrogenase: ACADM; short-chain 2-methylacyl-CoA dehydrogenase: ACADSB; isobutyryl-CoA dehydrogenase: ACAD8 (122912451).
- 2-Methylprop-2-enoyl-CoA => (S)-3-Hydroxyisobutyryl-CoA. 2-Methylprop-2-enoyl-CoA + H2O <=> (S)-3-Hydroxyisobutyryl-CoA (R04224, EC 4.2.1.17). Catalysed by enoyl-CoA hydratase: ECHS1; enoyl-CoA hydratase / 3-hydroxyacyl-CoA dehydrogenase / 3,2-trans-enoyl-CoA isomerase: EHHADH; enoyl-CoA hydratase / long-chain 3-hydroxyacyl-CoA dehydrogenase: HADHA.
- (S)-3-Hydroxyisobutyryl-CoA => (S)-3-Hydroxyisobutyrate. (S)-3-Hydroxyisobutyryl-CoA + H2O <=> CoA + (S)-3-Hydroxyisobutyrate (R05064, EC 3.1.2.4). Catalysed by 3-hydroxyisobutyryl-CoA hydrolase: HIBCH (122902121).
- (S)-3-Hydroxyisobutyrate <=> (S)-Methylmalonate semialdehyde. (S)-3-Hydroxyisobutyrate + NAD+ <=> (S)-Methylmalonate semialdehyde + NADH + H+ (R05066, EC 1.1.1.31). Catalysed by 3-hydroxyisobutyrate dehydrogenase: HIBADH (122904937).
- (S)-Methylmalonate semialdehyde => Methylmalonate. (S)-Methylmalonate semialdehyde + NAD+ + H2O <=> Methylmalonate + NADH + H+ (R03869, EC 1.2.1.3). Catalysed by aldehyde dehydrogenase (NAD+): ALDH2 (122903423), ALDH3A2 (122906882), ALDH16A1 (122911824), ALDH1B1 (122917439); aldehyde dehydrogenase family 9 member A1: ALDH9A1 (122918401); aldehyde dehydrogenase family 7 member A1: ALDH7A1 (122916525).
- Methylmalonate => (R)-Methylmalonyl-CoA. Methylmalonate + CoA + ATP <=> (R)-Methylmalonyl-CoA + AMP + Diphosphate (R03383, EC 6.2.1.-). Catalysed by malonyl-CoA/methylmalonyl-CoA synthetase: ACSF3 (122911129).
- (S)-Methylmalonate semialdehyde => Methylmalonate. Methylmalonate + Hydrogen peroxide <=> (S)-Methylmalonate semialdehyde + Oxygen + H2O (R03871, EC 1.2.3.1). Catalysed by aldehyde oxidase: 122902176, AOX1 (122903470), 122903471.
- 3-Methylcrotonyl-CoA <=> 3-Hydroxyisovaleryl-CoA. 3-Hydroxyisovaleryl-CoA <=> 3-Methylcrotonyl-CoA + H2O (R04137, EC 4.2.1.17). Catalysed by enoyl-CoA hydratase: ECHS1; enoyl-CoA hydratase / 3-hydroxyacyl-CoA dehydrogenase / 3,2-trans-enoyl-CoA isomerase: EHHADH; enoyl-CoA hydratase / long-chain 3-hydroxyacyl-CoA dehydrogenase: HADHA.
- Acetoacetate <=> Acetoacetyl-CoA. Succinyl-CoA + Acetoacetate <=> Succinate + Acetoacetyl-CoA (R00410, EC 2.8.3.5). Catalysed by 3-oxoacid CoA-transferase: OXCT1 (122894670), OXCT2 (122898501).
- Acetoacetate => Acetoacetyl-CoA. ATP + Acetoacetate + CoA <=> AMP + Diphosphate + Acetoacetyl-CoA (R01357, EC 6.2.1.16). Catalysed by acetoacetyl-CoA synthetase: AACS (122903090).
- L-Valine <=> 3-Methyl-2-oxobutanoic acid. L-Valine + 2-Oxoglutarate <=> 3-Methyl-2-oxobutanoic acid + L-Glutamate (R01214, EC 2.6.1.42). Catalysed by branched-chain amino acid aminotransferase: BCAT1, BCAT2.
- (R)-3-Amino-2-methylpropanoate <=> 2-Methyl-3-oxopropanoate. (R)-3-Amino-2-methylpropanoate + Pyruvate <=> 2-Methyl-3-oxopropanoate + L-Alanine (R02050, EC 2.6.1.40). Catalysed by alanine-glyoxylate transaminase / (R)-3-amino-2-methylpropionate-pyruvate transaminase: AGXT2 (122895443).
- 2-Methyl-3-oxopropanoate => Propanoyl-CoA. 2-Methyl-3-oxopropanoate + CoA + NAD+ <=> Propanoyl-CoA + CO2 + NADH + H+ (R00922, EC 1.2.1.27). Catalysed by malonate-semialdehyde dehydrogenase (acetylating) / methylmalonate-semialdehyde dehydrogenase: ALDH6A1 (122894307).
- L-Isoleucine => (S)-3-Methyl-2-oxopentanoic acid. L-Isoleucine + H2O + Oxygen <=> (S)-3-Methyl-2-oxopentanoic acid + Ammonia + Hydrogen peroxide (R02197, EC 1.4.3.2). Catalysed by L-amino-acid oxidase: 122899845, IL4I1 (122913870).
- L-Isoleucine <=> (S)-3-Methyl-2-oxopentanoic acid. L-Isoleucine + 2-Oxoglutarate <=> (S)-3-Methyl-2-oxopentanoic acid + L-Glutamate (R02199, EC 2.6.1.42). Catalysed by branched-chain amino acid aminotransferase: BCAT1, BCAT2.
- L-3-Aminoisobutanoate <=> (S)-Methylmalonate semialdehyde. L-3-Aminoisobutanoate + 2-Oxoglutarate <=> (S)-Methylmalonate semialdehyde + L-Glutamate (R04188, EC 2.6.1.22). Catalysed by 4-aminobutyrate aminotransferase / (S)-3-amino-2-methylpropionate transaminase: ABAT (122896143).

Modules complete in this genome:
- Leucine degradation, leucine => acetoacetate + acetyl-CoA (M00036)
- Propanoyl-CoA metabolism, propanoyl-CoA => succinyl-CoA (M00741)
